Tricarboxylic acid cycle in Methylovirgula ligni

Class: Carbohydrate metabolism. Proteins placed by automatic annotation (unreviewed entries).

Sub-pathway: isocitrate from oxaloacetate
Step 1 of 2: citrate synthase (unknown stereospecificity) (EC 2.3.3.16); citrate (Si)-synthase (EC 2.3.3.1). Genes: DES32_2074 (A0A3D9YWE2)
  oxaloacetate + acetyl-CoA + H2O = citrate + CoA + H(+) [RHEA:16845]
Step 2 of 2: aconitate hydratase (EC 4.2.1.3); 2-methylisocitrate dehydratase (EC 4.2.1.99). Genes: DES32_2872 (A0A3D9YRR8)
  citrate = D-threo-isocitrate [RHEA:10336]
  (2S,3R)-3-hydroxybutane-1,2,3-tricarboxylate = 2-methyl-cis-aconitate + H2O [RHEA:17941]

Sub-pathway: succinate from succinyl-CoA (ligase route)
Step 1 of 1: succinate--CoA ligase (ADP-forming) (EC 6.2.1.5); succinate--CoA ligase (GDP-forming) (EC 6.2.1.4). Genes: sucD (DES32_0519, A0A3D9Z4Y4), sucD (DES32_0827, A0A3D9Z5S1)
  succinate + ATP + CoA = succinyl-CoA + ADP + phosphate [RHEA:17661]
  GTP + succinate + CoA = succinyl-CoA + GDP + phosphate [RHEA:22120]
Step 1 of 1: succinate--CoA ligase (ADP-forming) (EC 6.2.1.5); succinate--CoA ligase (GDP-forming) (EC 6.2.1.4); malate--CoA ligase (EC 6.2.1.9). Genes: sucC (DES32_0828, A0A3D9Z3D7), sucC (DES32_0518, A0A3D9Z6Y5)
  succinate + ATP + CoA = succinyl-CoA + ADP + phosphate [RHEA:17661]
  GTP + succinate + CoA = succinyl-CoA + GDP + phosphate [RHEA:22120]
  (S)-malate + ATP + CoA = (S)-malyl-CoA + ADP + phosphate [RHEA:26193]

Sub-pathway: fumarate from succinate (eukaryal route)
Step 1 of 1: succinate dehydrogenase (EC 1.3.5.1). Genes: DES32_0957 (A0A3D9YXF1), DES32_0956 (A0A3D9Z7R8)
  a quinone + succinate = fumarate + a quinol [RHEA:40523]

Sub-pathway: (S)-malate from fumarate
Step 1 of 1: fumarate hydratase (EC 4.2.1.2). Genes: fumC (DES32_1598, A0A3D9Z3Q0)
  (S)-malate = fumarate + H2O [RHEA:12460]

Not placed at a step:
Other members. Genes: DES32_0955 (A0A3D9YY86), DES32_0379 (A0A3D9Z1X4)
